Protoporphyrin-IX biosynthesis in Clostridium scatologenes

Class: Porphyrin-containing compound metabolism. Proteins placed by automatic annotation (unreviewed entries).

Sub-pathway: 5-aminolevulinate from L-glutamyl-tRNA(Glu)
Step 1 of 2: glutamyl-tRNA reductase (EC 1.2.1.70). Genes: hemA (CSCA_5058, A0A0E3K472)
  (S)-4-amino-5-oxopentanoate + tRNA(Glu) + NADP(+) = L-glutamyl-tRNA(Glu) + NADPH + H(+) [RHEA:12344]
Step 2 of 2: glutamate-1-semialdehyde 2,1-aminomutase (EC 5.4.3.8). Genes: hemL (CSCA_5063, A0A0E3MAK9)
  (S)-4-amino-5-oxopentanoate = 5-aminolevulinate [RHEA:14265]

Sub-pathway: coproporphyrinogen-III from 5-aminolevulinate
Step 1 of 4: porphobilinogen synthase (EC 4.2.1.24). Genes: CSCA_5062 (A0A0E3K525)
  2 5-aminolevulinate = porphobilinogen + 2 H2O + H(+) [RHEA:24064]
